Organism: Triticum dicoccoides
Source: MapMan bin assignment (PLAZA 5.0)

Formylmethionine deformylase (3):
- LOC119268198 (peptide deformylase 1A, chloroplastic-like)
- TRIDC3AG034290
- TRIDC3BG038720

MapMan bin: Protein biosynthesis > organelle machinery > peptide deformylation
Identifier: 17.7.6
Parent bin: Protein biosynthesis > organelle machinery
Child terms with annotated genes: Protein biosynthesis > organelle machinery > peptide deformylation > formylmethionine deformylase (PDF) (3)
